One subsystem of Ppolonicum (Penicillium-GEMs), a genome-scale metabolic model of Penicillium polonicum: 5 reactions and 7 genes.
The model file names no subsystems; reactions are grouped by the subsystem or pathway that their identifiers have in BiGG, VMH, KEGG or MetaCyc, so a group may be only a fragment of its pathway.

1. hydroxypyruvate reductase (NADP+)
   D-glycerate + NADP+ <-> H+ + NADPH + hydroxypyruvate  (CCO-CYTOSOL)
   Genes: PENSP4T00000004831

2. no name ENZRXN-14573
   L-allo-threonine -> acetaldehyde + glycine  (CCO-CYTOSOL)
   Genes: PENSP4T00000009987

3. choline monooxygenase (NADP)
   NADP+ + choline <-> H+ + betaine aldehyde + NADPH  (CCO-CYTOSOL)
   Genes: PENSP4T00000006365 or PENSP4T00000009010 or PENSP4T00000010723

4. no name _4.3.1.17-RXN
   L-serine -> ammonium + pyruvate  (CCO-CYTOSOL)
   Genes: PENSP4T00000002937

5. no name ENZRXN-2664
   (1S,2R)-1-C-(indol-3-yl)glycerol 3-phosphate + L-serine <-> H2O + L-tryptophan + D-glyceraldehyde 3-phosphate  (CCO-CYTOSOL)
   Genes: PENSP4T00000001656

Genes: PENSP4T00000004831, PENSP4T00000009987, PENSP4T00000006365, PENSP4T00000009010, PENSP4T00000010723, PENSP4T00000002937, PENSP4T00000001656

Subsystem: Glycine, serine and threonine metabolism